O-Antigen nucleotide sugar biosynthesis - Phocoenobacter atlanticus
KEGG pathway patl00541
Organism: Phocoenobacter atlanticus (Prokaryotes > Bacteria > other Gammaproteobacteria > Phocoenobacter)
Derived from the reference map by orthology, which does not show that the pathway is active here.
Class: Metabolism > Glycan biosynthesis and metabolism

Reactions
  N-Acetylneuraminate <=> CMP-N-acetylneuraminate. CTP + N-Acetylneuraminate <=> Diphosphate + CMP-N-acetylneuraminate (R01117, EC 2.7.7.43). Catalysed by N-acylneuraminate cytidylyltransferase: KGI96_01015, KGI96_06055.
  dTDP-glucose => dTDP-4-oxo-6-deoxy-D-glucose. dTDP-glucose <=> dTDP-4-oxo-6-deoxy-D-glucose + H2O (R06513, EC 4.2.1.46). Catalysed by dTDP-glucose 4,6-dehydratase: rfbB (KGI96_01010).
  N-Glycoloyl-neuraminate <=> CMP-N-glycoloylneuraminate. CTP + N-Glycoloyl-neuraminate <=> Diphosphate + CMP-N-glycoloylneuraminate (R04215, EC 2.7.7.43). Catalysed by N-acylneuraminate cytidylyltransferase: KGI96_01015, KGI96_06055.
  D-Glucose 1-phosphate <=> UDP-glucose. UTP + D-Glucose 1-phosphate <=> Diphosphate + UDP-glucose (R00289, EC 2.7.7.9). Catalysed by UTP--glucose-1-phosphate uridylyltransferase: galU (KGI96_03170).
  N-Acetyl-alpha-D-glucosamine 1-phosphate => UDP-N-acetyl-alpha-D-glucosamine. UTP + N-Acetyl-alpha-D-glucosamine 1-phosphate <=> Diphosphate + UDP-N-acetyl-alpha-D-glucosamine (R00416, EC 2.7.7.23). Catalysed by bifunctional UDP-N-acetylglucosamine pyrophosphorylase / glucosamine-1-phosphate N-acetyltransferase: glmU (KGI96_10860).

Other genes on the map
  galE (KGI96_06285): UDP-glucose 4-epimerase GalE [K01784; EC 5.1.3.2]
  manA (KGI96_08230): mannose-6-phosphate isomerase, class I [K01809; EC 5.3.1.8]
  KGI96_04045: phospho-sugar mutase [K01840; EC 5.4.2.8]

Modules complete in this genome
  CMP-KDO biosynthesis, ribulose-5P => CMP-KDO (M00063)
  ADP-LDmanHep biosynthesis, sedoheptulose-7P => ADP-LDmanHep (M00064)
